Organism: Leptocoma aspasia. Proteins placed by automatic annotation (unreviewed entries).

Member: diphthine--ammonia ligase (EC 6.3.1.14). Genes: Dph6 (LEPASP_R01979, A0A7L0V690)
  diphthine-[translation elongation factor 2] + NH4(+) + ATP = diphthamide-[translation elongation factor 2] + AMP + diphosphate + H(+) [RHEA:19753]
Member: 2-(3-amino-3-carboxypropyl)histidine synthase (EC 2.5.1.108). Genes: Dph1 (LEPASP_R07562, A0A7L0VEX3)
  L-histidyl-[translation elongation factor 2] + S-adenosyl-L-methionine = 2-[(3S)-amino-3-carboxypropyl]-L-histidyl-[translation elongation factor 2] + S-methyl-5'-thioadenosine + H(+) [RHEA:36783]
Member: diphthine methyl ester synthase (EC 2.1.1.314). Genes: Dph5 (LEPASP_R13592, A0A7L0VC56)
  2-[(3S)-amino-3-carboxypropyl]-L-histidyl-[translation elongation factor 2] + 4 S-adenosyl-L-methionine = diphthine methyl ester-[translation elongation factor 2] + 4 S-adenosyl-L-homocysteine + 3 H(+) [RHEA:42652]
Other members. Genes: Dph2 (LEPASP_R14141, A0A7L0VHK2)

Pathway: peptidyl-diphthamide biosynthesis (protein modification) in Leptocoma aspasia.
